# Pyrimidine metabolism - Ralstonia nicotianae
KEGG pathway rnc00240
Organism: Ralstonia nicotianae (Prokaryotes > Bacteria > Betaproteobacteria > Ralstonia)
Genes are placed on KEGG's reference pathway by orthology. The organism may not use every step.
Class: Metabolism > Nucleotide metabolism

Pyrimidine deoxyribonucleotide biosynthesis, UDP => dTTP (module M00938, complete in this genome)
1) UDP => dUDP. dUDP + Thioredoxin disulfide + H2O <=> Thioredoxin + UDP (R02018, EC 1.17.4.1). Catalysed by ribonucleoside-diphosphate reductase alpha chain: GO999_02930; ribonucleoside-diphosphate reductase beta chain: GO999_02935.
2) dUDP <=> dUTP. ATP + dUDP <=> ADP + dUTP (R02331, EC 2.7.4.6). Catalysed by nucleoside-diphosphate kinase: GO999_10365.
3) dUTP => dUMP. dUTP + H2O <=> dUMP + Diphosphate (R02100, EC 3.6.1.23). Catalysed by dUTP diphosphatase: GO999_04350.
4) dUMP => dTMP. dUMP + 5,10-Methylenetetrahydrofolate <=> Dihydrofolate + dTMP (R02101, EC 2.1.1.45). Catalysed by thymidylate synthase: GO999_11675.
5) dTMP => dTDP. ATP + dTMP <=> ADP + dTDP (R02094, EC 2.7.4.9). Catalysed by dTMP kinase: GO999_08550.
6) dTDP <=> dTTP. ATP + dTDP <=> ADP + dTTP (R02093, EC 2.7.4.6). Catalysed by nucleoside-diphosphate kinase: GO999_10365.

Pyrimidine ribonucleotide biosynthesis, UMP => UDP/UTP,CDP/CTP (module M00052, complete in this genome)
1) UMP <=> UDP. ATP + UMP <=> ADP + UDP (R00158, EC 2.7.4.22). Catalysed by uridylate kinase: GO999_09325.
2) UDP <=> UTP. ATP + UDP <=> ADP + UTP (R00156, EC 2.7.4.6). Catalysed by nucleoside-diphosphate kinase: GO999_10365.
3) UTP => CTP. ATP + UTP + Ammonia <=> ADP + Orthophosphate + CTP (R00571, EC 6.3.4.2). Catalysed by CTP synthase: GO999_10840. Alternatively: ATP + UTP + L-Glutamine + H2O <=> ADP + Orthophosphate + CTP + L-Glutamate (R00573, EC 6.3.4.2). Catalysed by CTP synthase: GO999_10840.
4) CTP <=> CDP. ATP + CDP <=> ADP + CTP (R00570, EC 2.7.4.6). Catalysed by nucleoside-diphosphate kinase: GO999_10365.

Deoxyribonucleotide biosynthesis, ADP/GDP/CDP/UDP => dATP/dGTP/dCTP/dUTP (module M00053, complete in this genome)
1) ADP => dADP. dADP + Thioredoxin disulfide + H2O <=> Thioredoxin + ADP (R02017, EC 1.17.4.1). Catalysed by ribonucleoside-diphosphate reductase alpha chain: GO999_02930; ribonucleoside-diphosphate reductase beta chain: GO999_02935.
2) dADP => dATP. ATP + dADP <=> ADP + dATP (R01137, EC 2.7.4.6). Catalysed by nucleoside-diphosphate kinase: GO999_10365.
3) New starting compound: GDP => dGDP. dGDP + Thioredoxin disulfide + H2O <=> GDP + Thioredoxin (R02019, EC 1.17.4.1). Catalysed by ribonucleoside-diphosphate reductase alpha chain: GO999_02930; ribonucleoside-diphosphate reductase beta chain: GO999_02935.
4) dGDP => dGTP. ATP + dGDP <=> ADP + dGTP (R01857, EC 2.7.4.6). Catalysed by nucleoside-diphosphate kinase: GO999_10365.
5) New starting compound: CDP => dCDP. dCDP + Thioredoxin disulfide + H2O <=> Thioredoxin + CDP (R02024, EC 1.17.4.1). Catalysed by ribonucleoside-diphosphate reductase alpha chain: GO999_02930; ribonucleoside-diphosphate reductase beta chain: GO999_02935.
6) dCDP <=> dCTP. ATP + dCDP <=> ADP + dCTP (R02326, EC 2.7.4.6). Catalysed by nucleoside-diphosphate kinase: GO999_10365.
7) New starting compound: UDP => dUDP. Reaction R02018 (GO999_02930, GO999_02935), as in step 1 of module M00938.
8) dUDP <=> dUTP. Reaction R02331 (GO999_10365), as in step 2 of module M00938.

De novo pyrimidine biosynthesis, glutamine (+ PRPP) => UMP (module M00051, partly present)
1) L-Glutamine => Carbamoyl phosphate. 2 ATP + L-Glutamine + HCO3- + H2O <=> 2 ADP + Orthophosphate + L-Glutamate + Carbamoyl phosphate (R00575, EC 6.3.5.5). Catalysed by carbamoyl-phosphate synthase large subunit: carB (GO999_07370); carbamoyl-phosphate synthase small subunit: GO999_07360.
2) Carbamoyl phosphate => N-Carbamoyl-L-aspartate. Carbamoyl phosphate + L-Aspartate <=> Orthophosphate + N-Carbamoyl-L-aspartate (R01397, EC 2.1.3.2). Catalysed by aspartate carbamoyltransferase catalytic subunit: GO999_13195.
3) N-Carbamoyl-L-aspartate <=> (S)-Dihydroorotate. (S)-Dihydroorotate + H2O <=> N-Carbamoyl-L-aspartate (R01993, EC 3.5.2.3). Catalysed by dihydroorotase: pyrC (GO999_14225), GO999_13190.
4) (S)-Dihydroorotate <=> Orotate. (S)-Dihydroorotate + Quinone <=> Orotate + Hydroquinone (R01868, EC 1.3.5.2). Catalysed by dihydroorotate dehydrogenase: GO999_07875.
5) Orotate + 5-Phospho-alpha-D-ribose 1-diphosphate <=> Orotidine 5'-phosphate. Orotidine 5'-phosphate + Diphosphate <=> Orotate + 5-Phospho-alpha-D-ribose 1-diphosphate (R01870, EC 2.4.2.10). Catalysed by orotate phosphoribosyltransferase: pyrE (GO999_15985).
6) Orotidine 5'-phosphate => UMP. Orotidine 5'-phosphate <=> UMP + CO2 (R00965, EC 4.1.1.23). Catalysed by orotidine-5'-phosphate decarboxylase: pyrF (GO999_03090).

Further reactions
  3-Ureidopropionate => beta-Alanine. 3-Ureidopropionate + H2O <=> beta-Alanine + CO2 + Ammonia (R00905, EC 3.5.1.6). Catalysed by beta-ureidopropionase / N-carbamoyl-L-amino-acid hydrolase: GO999_03425.
  (R)-3-Ureidoisobutyrate => (R)-3-Amino-2-methylpropanoate. (R)-3-Ureidoisobutyrate + H2O <=> (R)-3-Amino-2-methylpropanoate + CO2 + Ammonia (R04666, EC 3.5.1.6). Catalysed by beta-ureidopropionase / N-carbamoyl-L-amino-acid hydrolase: GO999_03425.
  3-Oxopropanoate => 3-Hydroxypropanoate. 3-Hydroxypropanoate + NADP+ <=> 3-Oxopropanoate + NADPH + H+ (R09289, EC 1.1.1.-). Catalysed by 3-hydroxypropanoate dehydrogenase: GO999_11460; 3-hydroxy acid dehydrogenase / malonic semialdehyde reductase: GO999_12925.
  Uracil => UMP. UMP + Diphosphate <=> Uracil + 5-Phospho-alpha-D-ribose 1-diphosphate (R00966, EC 2.4.2.9). Catalysed by uracil phosphoribosyltransferase: GO999_05930; pyrimidine operon attenuation protein / uracil phosphoribosyltransferase: pyrR (GO999_13200).
  UMP => Uridine. UMP + H2O <=> Uridine + Orthophosphate (R00963, EC 3.1.3.5). Catalysed by 5'/3'-nucleotidase: surE (GO999_10400).
  Uridine <=> Uracil. Uridine + Orthophosphate <=> Uracil + alpha-D-Ribose 1-phosphate (R01876, EC 2.4.2.2). Catalysed by purine/pyrimidine-nucleoside phosphorylase: GO999_03955.
  dUMP => dUDP. ATP + dUMP <=> ADP + dUDP (R02098, EC 2.7.4.9). Catalysed by dTMP kinase: GO999_08550.
  dUMP => Deoxyuridine. dUMP + H2O <=> Deoxyuridine + Orthophosphate (R02102, EC 3.1.3.5). Catalysed by 5'/3'-nucleotidase: surE.
  dTMP => Thymidine. dTMP + H2O <=> Thymidine + Orthophosphate (R01569, EC 3.1.3.5). Catalysed by 5'/3'-nucleotidase: surE.
  Thymidine <=> Thymine + 2-Deoxy-D-ribose 1-phosphate. Thymidine + Orthophosphate <=> Thymine + 2-Deoxy-D-ribose 1-phosphate (R01570, EC 2.4.2.2). Catalysed by purine/pyrimidine-nucleoside phosphorylase: GO999_03955.
  dTTP => dTMP. dTTP + H2O <=> dTMP + Diphosphate (R11323, EC 3.6.1.-). Catalysed by nucleoside triphosphate pyrophosphatase: GO999_05890.
  UTP => UMP. UTP + H2O <=> UMP + Diphosphate (R00662, EC 3.6.1.-). Catalysed by nucleoside triphosphate pyrophosphatase: GO999_05890.
  UTP => dUTP. UTP + Formate <=> dUTP + CO2 + H2O (R11635, EC 1.1.98.6). Catalysed by ribonucleoside-triphosphate reductase (formate): GO999_18830.
  CTP => CMP. CTP + H2O <=> CMP + Diphosphate (R00515, EC 3.6.1.-). Catalysed by nucleoside triphosphate pyrophosphatase: GO999_05890.
  Cytosine => Uracil. Cytosine + H2O <=> Uracil + Ammonia (R00974, EC 3.5.4.1). Catalysed by cytosine/creatinine deaminase: GO999_07740.
  Cytosine <=> Cytidine. Cytidine + Orthophosphate <=> Cytosine + alpha-D-Ribose 1-phosphate (R02296, EC 2.4.2.2). Catalysed by purine/pyrimidine-nucleoside phosphorylase: GO999_03955.
  CMP => Cytidine. CMP + H2O <=> Cytidine + Orthophosphate (R00511, EC 3.1.3.5). Catalysed by 5'/3'-nucleotidase: surE.
  CMP <=> CDP. ATP + CMP <=> ADP + CDP (R00512, EC 2.7.4.25). Catalysed by CMP/dCMP kinase: GO999_11870.
  dCMP => Deoxycytidine. dCMP + H2O <=> Deoxycytidine + Orthophosphate (R01664, EC 3.1.3.5). Catalysed by 5'/3'-nucleotidase: surE.
  dCMP <=> dCDP. ATP + dCMP <=> ADP + dCDP (R01665, EC 2.7.4.25). Catalysed by CMP/dCMP kinase: GO999_11870.
  2'-Deoxy-5-hydroxymethylcytidine-5'-diphosphate => 2'-Deoxy-5-hydroxymethylcytidine-5'-triphosphate. 2'-Deoxy-5-hydroxymethylcytidine-5'-diphosphate + ATP <=> 2'-Deoxy-5-hydroxymethylcytidine-5'-triphosphate + ADP (R00139, EC 2.7.4.6). Catalysed by nucleoside-diphosphate kinase: GO999_10365.
  dCTP => dUTP. dCTP + H2O <=> dUTP + Ammonia (R02325, EC 3.5.4.13). Catalysed by dCTP deaminase: GO999_05090.
  CTP => dCTP. CTP + Formate <=> dCTP + CO2 + H2O (R11636, EC 1.1.98.6). Catalysed by ribonucleoside-triphosphate reductase (formate): GO999_18830.
  5-Methylcytosine => Thymine. 5-Methylcytosine + H2O <=> Thymine + Ammonia (R01411, EC 3.5.4.1). Catalysed by cytosine/creatinine deaminase: GO999_07740.
  2',3'-Cyclic UMP => 3'-UMP. 2',3'-Cyclic UMP + H2O <=> 3'-UMP (R03538, EC 3.1.4.16). Catalysed by 2',3'-cyclic-nucleotide 2'-phosphodiesterase / 3'-nucleotidase: GO999_00440.
  3'-UMP => Uridine. 3'-UMP + H2O <=> Uridine + Orthophosphate (R01877, EC 3.1.3.6). Catalysed by 2',3'-cyclic-nucleotide 2'-phosphodiesterase / 3'-nucleotidase: GO999_00440; 5'/3'-nucleotidase: surE.
  2',3'-Cyclic CMP => 3'-CMP. 2',3'-Cyclic CMP + H2O <=> 3'-CMP (R03929, EC 3.1.4.16). Catalysed by 2',3'-cyclic-nucleotide 2'-phosphodiesterase / 3'-nucleotidase: GO999_00440.
  3'-CMP => Cytidine. 3'-CMP + H2O <=> Cytidine + Orthophosphate (R02370, EC 3.1.3.6). Catalysed by 2',3'-cyclic-nucleotide 2'-phosphodiesterase / 3'-nucleotidase: GO999_00440; 5'/3'-nucleotidase: surE.

Modules complete in this genome
  Pyrimidine ribonucleotide biosynthesis, UMP => UDP/UTP,CDP/CTP (M00052)
  Deoxyribonucleotide biosynthesis, ADP/GDP/CDP/UDP => dATP/dGTP/dCTP/dUTP (M00053)
  Pyrimidine deoxyribonucleotide biosynthesis, UDP => dTTP (M00938)
